Aminobenzoate degradation - Pseudomonas gorinensis
KEGG pathway psk00627
Organism: Pseudomonas gorinensis (Prokaryotes > Bacteria > other Gammaproteobacteria > Pseudomonas)
Derived from the reference map by orthology, which does not show that the pathway is active here.
Only part of this genome's gene assignments is listed here.
Class: Metabolism > Xenobiotics biodegradation and metabolism

## Reactions
* 4-Hydroxy-3-methoxy-benzaldehyde => Vanillate. 4-Hydroxy-3-methoxy-benzaldehyde + NAD+ + H2O <=> Vanillate + NADH + H+ (R05699, EC 1.2.1.67). Catalysed by vanillin dehydrogenase: U771_11775.
* Vanillate => 3,4-Dihydroxybenzoate. Vanillate + Oxygen + NADH + H+ <=> 3,4-Dihydroxybenzoate + NAD+ + H2O + Formaldehyde (R05274, EC 1.14.13.82). Catalysed by vanillate monooxygenase: U771_11805.
* 4-Hydroxybenzaldehyde => 4-Hydroxybenzoate. 4-Hydroxybenzaldehyde + NAD+ + H2O <=> 4-Hydroxybenzoate + NADH + H+ (R01293, EC 1.2.1.28). Catalysed by benzaldehyde dehydrogenase (NAD): U771_11735.
* Links Ferulate and Feruloyl-CoA. Ferulate + CoA + ATP <=> Feruloyl-CoA + Products of ATP breakdown (R05744, EC 6.2.1.34). Catalysed by trans-feruloyl-CoA synthase: U771_11780.
* Benzaldehyde => Benzoate. Benzaldehyde + NAD+ + H2O <=> Benzoate + NADH + H+ (R01419, EC 1.2.1.28). Catalysed by benzaldehyde dehydrogenase (NAD): U771_11735.
* Phenol => 4-Hydroxybenzoate. 4-Hydroxybenzoate <=> Phenol + CO2 (R01238, EC 4.1.1.61). Catalysed by flavin prenyltransferase: U771_27970.
* Crotonoyl-CoA => (S)-3-Hydroxybutanoyl-CoA. (S)-3-Hydroxybutanoyl-CoA <=> Crotonoyl-CoA + H2O (R03026, EC 4.2.1.17). Catalysed by enoyl-CoA hydratase: U771_15825, U771_16120.
* Benzonitrile => Benzoate. Benzonitrile + 2 H2O <=> Benzoate + Ammonia (R05591, EC 3.5.5.1). Catalysed by nitrilase: U771_18260.
* Benzonitrile => Benzamide. Benzonitrile + H2O <=> Benzamide (R05596, EC 4.2.1.84). Catalysed by nitrile hydratase subunit alpha: U771_17950; nitrile hydratase subunit beta: U771_17955.
* Benzamide => Benzoate. Benzamide + H2O <=> Benzoate + Ammonia (R05590, EC 3.5.1.4). Catalysed by amidase: U771_11865, U771_17945, U771_18465, U771_24850.

## Other genes on the map
* U771_11770: crotonase [K18383; EC 4.1.2.61]
